Pathway: Aminoacyl-tRNA biosynthesis - Fructilactobacillus carniphilus
KEGG pathway fcp00970
Organism: Fructilactobacillus carniphilus (Prokaryotes > Bacteria > Bacilli > Fructilactobacillus)
The steps and any description are KEGG's general ones. This genome's genes are matched to them by orthology.
Only part of this genome's gene assignments is listed here.
Class: Genetic Information Processing > Translation

## Reactions
- L-Tyrosine => L-Tyrosyl-tRNA(Tyr). ATP + L-Tyrosine + tRNA(Tyr) <=> AMP + Diphosphate + L-Tyrosyl-tRNA(Tyr) (R02918, EC 6.1.1.1). Catalysed by tyrosyl-tRNA synthetase: tyrS (M3M37_07265).
- L-Alanine => L-Alanyl-tRNA. ATP + L-Alanine + tRNA(Ala) <=> AMP + Diphosphate + L-Alanyl-tRNA (R03038, EC 6.1.1.7). Catalysed by alanyl-tRNA synthetase: alaS (M3M37_03335).
- L-Arginine => L-Arginyl-tRNA(Arg). ATP + L-Arginine + tRNA(Arg) <=> AMP + Diphosphate + L-Arginyl-tRNA(Arg) (R03646, EC 6.1.1.19). Catalysed by arginyl-tRNA synthetase: argS (M3M37_03070).
- L-Asparagine => L-Asparaginyl-tRNA(Asn). ATP + L-Asparagine + tRNA(Asn) <=> AMP + Diphosphate + L-Asparaginyl-tRNA(Asn) (R03648, EC 6.1.1.22). Catalysed by asparaginyl-tRNA synthetase: asnS (M3M37_04045).
- L-Asparaginyl-tRNA(Asn) => L-Aspartyl-tRNA(Asn). L-Asparaginyl-tRNA(Asn) + L-Glutamate + Orthophosphate + ADP <=> L-Aspartyl-tRNA(Asn) + L-Glutamine + ATP + H2O (R04212, EC 6.3.5.6). Catalysed by aspartyl-tRNA(Asn)/glutamyl-tRNA(Gln) amidotransferase subunit A: gatA (M3M37_00865); aspartyl-tRNA(Asn)/glutamyl-tRNA(Gln) amidotransferase subunit B: gatB (M3M37_00870); aspartyl-tRNA(Asn)/glutamyl-tRNA(Gln) amidotransferase subunit C: gatC (M3M37_00860).
- L-Cysteine => L-Cysteinyl-tRNA(Cys). ATP + L-Cysteine + tRNA(Cys) <=> AMP + Diphosphate + L-Cysteinyl-tRNA(Cys) (R03650, EC 6.1.1.16). Catalysed by cysteinyl-tRNA synthetase: cysS (M3M37_04475).
- L-Glutamate => L-Glutamyl-tRNA(Gln). ATP + L-Glutamate + tRNA(Gln) <=> AMP + Diphosphate + L-Glutamyl-tRNA(Gln) (R03651, EC 6.1.1.24). Catalysed by nondiscriminating glutamyl-tRNA synthetase: gltX (M3M37_04480).
- Glutaminyl-tRNA => L-Glutamyl-tRNA(Gln). Glutaminyl-tRNA + L-Glutamate + Orthophosphate + ADP <=> L-Glutamyl-tRNA(Gln) + L-Glutamine + ATP + H2O (R03905, EC 6.3.5.7). Catalysed by aspartyl-tRNA(Asn)/glutamyl-tRNA(Gln) amidotransferase subunit A: gatA; aspartyl-tRNA(Asn)/glutamyl-tRNA(Gln) amidotransferase subunit B: gatB; aspartyl-tRNA(Asn)/glutamyl-tRNA(Gln) amidotransferase subunit C: gatC.
- Glycine => Glycyl-tRNA(Gly). ATP + Glycine + tRNA(Gly) <=> AMP + Diphosphate + Glycyl-tRNA(Gly) (R03654, EC 6.1.1.14). Catalysed by glycyl-tRNA synthetase alpha chain: glyQ (M3M37_02175); glycyl-tRNA synthetase beta chain: glyS (M3M37_02180).
- L-Histidine => L-Histidyl-tRNA(His). ATP + L-Histidine + tRNA(His) <=> AMP + Diphosphate + L-Histidyl-tRNA(His) (R03655, EC 6.1.1.21). Catalysed by histidyl-tRNA synthetase: hisS (M3M37_05785).
- L-Isoleucine => L-Isoleucyl-tRNA(Ile). ATP + L-Isoleucine + tRNA(Ile) <=> AMP + Diphosphate + L-Isoleucyl-tRNA(Ile) (R03656, EC 6.1.1.5). Catalysed by isoleucyl-tRNA synthetase: ileS (M3M37_01465).
- L-Leucine => L-Leucyl-tRNA. ATP + L-Leucine + tRNA(Leu) <=> AMP + Diphosphate + L-Leucyl-tRNA (R03657, EC 6.1.1.4). Catalysed by leucyl-tRNA synthetase: leuS (M3M37_01805).
- L-Lysine => L-Lysyl-tRNA. ATP + L-Lysine + tRNA(Lys) <=> AMP + Diphosphate + L-Lysyl-tRNA (R03658, EC 6.1.1.6). Catalysed by lysyl-tRNA synthetase, class II: lysS (M3M37_04600).
- L-Methionine => L-Methionyl-tRNA. ATP + L-Methionine + tRNA(Met) <=> AMP + Diphosphate + L-Methionyl-tRNA (R03659, EC 6.1.1.10). Catalysed by methionyl-tRNA synthetase: metG (M3M37_04780).
- L-Methionyl-tRNA + 10-Formyltetrahydrofolate <=> Tetrahydrofolate + N-Formylmethionyl-tRNA (R03940, EC 2.1.2.9). Catalysed by methionyl-tRNA formyltransferase: fmt (M3M37_02710).
- L-Phenylalanine => L-Phenylalanyl-tRNA(Phe). ATP + L-Phenylalanine + tRNA(Phe) <=> AMP + Diphosphate + L-Phenylalanyl-tRNA(Phe) (R03660, EC 6.1.1.20). Catalysed by phenylalanyl-tRNA synthetase alpha chain: pheS (M3M37_02865); phenylalanyl-tRNA synthetase beta chain: pheT (M3M37_02860).
- L-Serine => L-Seryl-tRNA(Ser). ATP + L-Serine + tRNA(Ser) <=> AMP + Diphosphate + L-Seryl-tRNA(Ser) (R03662, EC 6.1.1.11). Catalysed by seryl-tRNA synthetase: serS (M3M37_00470).
- L-Threonine => L-Threonyl-tRNA(Thr). ATP + L-Threonine + tRNA(Thr) <=> AMP + Diphosphate + L-Threonyl-tRNA(Thr) (R03663, EC 6.1.1.3). Catalysed by threonyl-tRNA synthetase: thrS (M3M37_02965).
- L-Tryptophan => L-Tryptophanyl-tRNA(Trp). ATP + L-Tryptophan + tRNA(Trp) <=> AMP + Diphosphate + L-Tryptophanyl-tRNA(Trp) (R03664, EC 6.1.1.2). Catalysed by tryptophanyl-tRNA synthetase: trpS (M3M37_04810).
- L-Aspartate => L-Aspartyl-tRNA(Asp). tRNA(Asp) + L-Aspartate + ATP <=> L-Aspartyl-tRNA(Asp) + Diphosphate + AMP (R05577, EC 6.1.1.12). Catalysed by aspartyl-tRNA synthetase: aspS (M3M37_02120).
- L-Glutamate => L-Glutamyl-tRNA(Glu). tRNA(Glu) + L-Glutamate + ATP <=> L-Glutamyl-tRNA(Glu) + Diphosphate + AMP (R05578, EC 6.1.1.24). Catalysed by nondiscriminating glutamyl-tRNA synthetase: gltX.
- L-Serine => L-Seryl-tRNA(Sec). ATP + L-Serine + tRNA(Sec) <=> AMP + Diphosphate + L-Seryl-tRNA(Sec) (R08218, EC 6.1.1.11). Catalysed by seryl-tRNA synthetase: serS.

## Other genes on the map
- M3M37_03660: tRNA-Gln [K14223]
- M3M37_00555: tRNA-Pro [K14232]
- M3M37_03145: tRNA-Trp [K14235]
- M3M37_04550: tRNA-Tyr [K14236]
